Glycolysis / Gluconeogenesis in Bacillus methanolicus MGA3
Subsystem of EMBL GEMs Bacillus methanolicus MGA3, a genome-scale metabolic model of Bacillus methanolicus MGA3. It holds 18 reactions and 25 genes.
The model file names no subsystems; reactions are grouped by the subsystem or pathway that their identifiers have in BiGG, VMH, KEGG or MetaCyc, so a group may be only a fragment of its pathway.

1. Alcohol dehydrogenase (ethanol, NADP), EC 1.1.1.1, 1.1.1.184, 1.1.1.2
   Ethanol + NADP+ <=> Acetaldehyde + H+ + NADPH  (cytosol)
   Genes: WP_003349298.1

2. Glycine-cleavage complex, EC 1.8.1.4
   NAD+ + Dihydrolipolprotein => H+ + NADH + Lipoylprotein  (cytosol)
   Genes: WP_003348768.1

3. Hexokinase (D-glucose:ATP), EC 2.7.1.2
   ATP + D-Glucose => ADP + D-Glucose 6-phosphate + H+  (cytosol)
   Genes: WP_004435662.1

4. Glucose-6-phosphate isomerase, EC 5.3.1.9
   D-Glucose 6-phosphate <=> D-Fructose 6-phosphate  (cytosol)
   Genes: WP_003349594.1

5. Fructose 6-phosphate aldolase, EC 4.1.2
   D-Fructose 6-phosphate <=> Dihydroxyacetone + Glyceraldehyde 3-phosphate  (cytosol)

6. Fructose-bisphosphate aldolase, EC 4.1.2.13
   D-Fructose 1,6-bisphosphate <=> Dihydroxyacetone phosphate + Glyceraldehyde 3-phosphate  (cytosol)
   Genes: WP_003346852.1 or WP_081485665.1

7. Triose-phosphate isomerase, EC 5.3.1.1
   Dihydroxyacetone phosphate <=> Glyceraldehyde 3-phosphate  (cytosol)
   Genes: WP_003349425.1

8. Glyceraldehyde-3-phosphate dehydrogenase, EC 1.2.1.59
   Glyceraldehyde 3-phosphate + NAD+ + Phosphate <=> 3-Phospho-D-glyceroyl phosphate + H+ + NADH  (cytosol)
   Genes: WP_003349423.1

9. Glyceraldehyde-3-phosphate dehydrogenase (NAD(P)+) (phosphorylating), EC 1.2.1.59
   3-Phospho-D-glyceroyl phosphate + H+ + NADPH => Glyceraldehyde 3-phosphate + NADP+ + Phosphate  (cytosol)
   Genes: WP_003347486.1

10. Phosphofructokinase, EC 2.7.1.11
   ATP + D-Fructose 6-phosphate => ADP + D-Fructose 1,6-bisphosphate + H+  (cytosol)
   Genes: WP_003347446.1

11. Fructose-bisphosphatase, EC 3.1.3.11
   D-Fructose 1,6-bisphosphate + H2O => D-Fructose 6-phosphate + Phosphate  (cytosol)
   Genes: WP_003346849.1 or WP_003349820.1

12. Phosphoglycerate mutase, EC 5.4.2.12
   D-Glycerate 2-phosphate <=> 3-Phospho-D-glycerate  (cytosol)
   Genes: WP_003348317.1 or WP_003348460.1 or WP_003348465.1

13. Pyruvate kinase, EC 2.7.1.40
   ADP + H+ + Phosphoenolpyruvate => ATP + Pyruvate  (cytosol)
   Genes: WP_003347447.1

14. Pyruvate dehydrogenase, EC 2.3.1.12
   CoA + NAD+ + Pyruvate => Acetyl-CoA + CO2 + NADH  (cytosol)
   Genes: WP_003348765.1 and WP_003348766.1 and WP_003348767.1 and WP_003348768.1

15. Pyruvate-ferredoxin oxidoreductase, EC 1.2.7.1, 1.2.7.11
   CoA + Pyruvate + 2 Oxidized ferredoxin => Acetyl-CoA + CO2 + H+ + 2 Reduced ferredoxin  (cytosol)

16. Glycogen phosphorylase
   Glycogen + Phosphate => D-Glucose 1-phosphate  (cytosol)
   Genes: WP_003347224.1

17. Glucose-1-phosphate adenylyltransferase, EC 2.7.7.27
   ATP + D-Glucose 1-phosphate + H+ => ADPglucose + Diphosphate  (cytosol)
   Genes: WP_003346943.1 or WP_003347219.1 or WP_003347221.1

18. Glycogen synthase (ADPGlc), EC 2.4.1.21
   ADPglucose => ADP + Glycogen + H+  (cytosol)
   Genes: WP_003347223.1 or WP_004435237.1

Genes: WP_003349298.1, WP_003346852.1, WP_081485665.1, WP_003346849.1, WP_003349820.1, WP_003349423.1, WP_003347486.1, WP_003348768.1, WP_003347224.1, WP_003347223.1, WP_004435237.1, WP_003346943.1, WP_003347219.1, WP_003347221.1, WP_004435662.1, WP_003348765.1, WP_003348766.1, WP_003348767.1, WP_003347446.1, WP_003349594.1, WP_003348317.1, WP_003348460.1, WP_003348465.1, WP_003347447.1, WP_003349425.1